Regulon: Jcr4S00433.80 targets (part 3 of 4)
Species: Jatropha curcas
Database: PlantRegMap
Method: promoter scan with the factor's binding motif, no further support

Genes with the motif in their promoter, continued:
Jcr4S04779.20, Jcr4S04781.10, Jcr4S04783.30, Jcr4S04784.40, Jcr4S04785.20, Jcr4S04792.20, Jcr4S04796.40, Jcr4S04797.10, Jcr4S04797.20, Jcr4S04797.30, Jcr4S04804.40, Jcr4S04808.40, Jcr4S04816.10, Jcr4S04817.10, Jcr4S04818.40, Jcr4S04823.10, Jcr4S04826.20, Jcr4S04828.10, Jcr4S04828.20, Jcr4S04830.30, Jcr4S04830.40, Jcr4S04831.20, Jcr4S04834.10, Jcr4S04836.10, Jcr4S04836.20,
Jcr4S04839.10, Jcr4S04839.30, Jcr4S04841.10, Jcr4S04848.40, Jcr4S04854.10, Jcr4S04854.20, Jcr4S04861.10, Jcr4S04868.20, Jcr4S04869.30, Jcr4S04872.10, Jcr4S04872.30, Jcr4S04878.10, Jcr4S04879.10, Jcr4S04880.10, Jcr4S04883.40, Jcr4S04886.10, Jcr4S04889.10, Jcr4S04889.20, Jcr4S04891.20, Jcr4S04894.10, Jcr4S04894.30, Jcr4S04897.10, Jcr4S04898.10, Jcr4S04898.20, Jcr4S04905.10,
Jcr4S04906.30, Jcr4S04907.30, Jcr4S04912.20, Jcr4S04917.10, Jcr4S04917.40, Jcr4S04918.10, Jcr4S04919.10, Jcr4S04920.10, Jcr4S04923.20, Jcr4S04925.30, Jcr4S04925.70, Jcr4S04935.10, Jcr4S04938.30, Jcr4S04941.20, Jcr4S04941.30, Jcr4S04942.20, Jcr4S04944.20, Jcr4S04944.30, Jcr4S04945.20, Jcr4S04947.20, Jcr4S04948.10, Jcr4S04953.20, Jcr4S04955.30, Jcr4S04966.10, Jcr4S04970.40,
Jcr4S04971.50, Jcr4S04973.20, Jcr4S04975.10, Jcr4S04981.30, Jcr4S04986.10, Jcr4S04988.30, Jcr4S04991.40, Jcr4S04993.40, Jcr4S04994.20, Jcr4S05003.10, Jcr4S05003.30, Jcr4S05007.10, Jcr4S05011.10, Jcr4S05011.30, Jcr4S05012.30, Jcr4S05017.10, Jcr4S05020.10, Jcr4S05022.40, Jcr4S05024.40, Jcr4S05035.10, Jcr4S05036.10, Jcr4S05038.20, Jcr4S05044.20, Jcr4S05047.40, Jcr4S05050.20,
Jcr4S05058.10, Jcr4S05059.10, Jcr4S05066.10, Jcr4S05069.20, Jcr4S05070.60, Jcr4S05074.10, Jcr4S05075.20, Jcr4S05075.30, Jcr4S05079.20, Jcr4S05084.20, Jcr4S05084.30, Jcr4S05085.30, Jcr4S05085.50, Jcr4S05085.60, Jcr4S05086.10, Jcr4S05087.10, Jcr4S05094.20, Jcr4S05096.30, Jcr4S05100.20, Jcr4S05102.30, Jcr4S05103.20, Jcr4S05108.30, Jcr4S05111.40, Jcr4S05113.10, Jcr4S05113.30,
Jcr4S05114.10, Jcr4S05114.30, Jcr4S05116.20, Jcr4S05117.10, Jcr4S05118.10, Jcr4S05123.20, Jcr4S05128.10, Jcr4S05130.20, Jcr4S05130.40, Jcr4S05134.10, Jcr4S05137.20, Jcr4S05144.10, Jcr4S05144.20, Jcr4S05146.30, Jcr4S05147.20, Jcr4S05162.10, Jcr4S05164.20, Jcr4S05183.20, Jcr4S05186.10, Jcr4S05188.20, Jcr4S05188.30, Jcr4S05188.50, Jcr4S05197.20, Jcr4S05206.20, Jcr4S05209.30,
Jcr4S05212.10, Jcr4S05221.30, Jcr4S05222.10, Jcr4S05238.10, Jcr4S05238.40, Jcr4S05247.10, Jcr4S05248.20, Jcr4S05250.20, Jcr4S05252.50, Jcr4S05253.30, Jcr4S05254.10, Jcr4S05255.20, Jcr4S05255.30, Jcr4S05265.40, Jcr4S05266.10, Jcr4S05273.30, Jcr4S05275.50, Jcr4S05286.20, Jcr4S05296.10, Jcr4S05298.20, Jcr4S05298.40, Jcr4S05310.40, Jcr4S05314.40, Jcr4S05315.20, Jcr4S05318.40,
Jcr4S05326.10, Jcr4S05335.10, Jcr4S05341.30, Jcr4S05347.10, Jcr4S05351.20, Jcr4S05357.20, Jcr4S05366.10, Jcr4S05369.30, Jcr4S05372.20, Jcr4S05374.10, Jcr4S05379.40, Jcr4S05384.20, Jcr4S05387.10, Jcr4S05394.40, Jcr4S05401.20, Jcr4S05402.20, Jcr4S05404.40, Jcr4S05411.40, Jcr4S05413.10, Jcr4S05415.30, Jcr4S05416.10, Jcr4S05417.10, Jcr4S05417.30, Jcr4S05418.20, Jcr4S05419.20,
Jcr4S05419.30, Jcr4S05420.10, Jcr4S05421.10, Jcr4S05431.10, Jcr4S05433.30, Jcr4S05434.30, Jcr4S05439.20, Jcr4S05443.10, Jcr4S05444.20, Jcr4S05445.20, Jcr4S05447.20, Jcr4S05450.40, Jcr4S05451.40, Jcr4S05454.20, Jcr4S05455.20, Jcr4S05458.30, Jcr4S05459.10, Jcr4S05462.20, Jcr4S05465.10, Jcr4S05466.20, Jcr4S05471.20, Jcr4S05471.40, Jcr4S05475.30, Jcr4S05479.10, Jcr4S05484.20,
Jcr4S05487.10, Jcr4S05489.40, Jcr4S05491.10, Jcr4S05493.10, Jcr4S05493.20, Jcr4S05496.10, Jcr4S05496.30, Jcr4S05497.20, Jcr4S05502.10, Jcr4S05508.10, Jcr4S05521.10, Jcr4S05522.50, Jcr4S05523.20, Jcr4S05524.10, Jcr4S05525.30, Jcr4S05537.10, Jcr4S05546.10, Jcr4S05552.20, Jcr4S05567.40, Jcr4S05570.10, Jcr4S05571.10, Jcr4S05574.10, Jcr4S05578.20, Jcr4S05583.10, Jcr4S05583.20,
Jcr4S05584.70, Jcr4S05585.20, Jcr4S05589.10, Jcr4S05589.30, Jcr4S05590.10, Jcr4S05592.10, Jcr4S05595.10, Jcr4S05600.20, Jcr4S05602.20, Jcr4S05604.10, Jcr4S05604.30, Jcr4S05605.10, Jcr4S05612.30, Jcr4S05612.40, Jcr4S05618.10, Jcr4S05618.30, Jcr4S05620.10, Jcr4S05620.20, Jcr4S05622.40, Jcr4S05626.20, Jcr4S05631.10, Jcr4S05641.40, Jcr4S05645.10, Jcr4S05645.50, Jcr4S05652.10,
Jcr4S05655.10, Jcr4S05656.10, Jcr4S05657.30, Jcr4S05659.20, Jcr4S05660.20, Jcr4S05662.40, Jcr4S05665.50, Jcr4S05667.10, Jcr4S05667.20, Jcr4S05668.20, Jcr4S05669.10, Jcr4S05670.40, Jcr4S05672.10, Jcr4S05676.10, Jcr4S05677.20, Jcr4S05678.10, Jcr4S05680.20, Jcr4S05681.10, Jcr4S05684.30, Jcr4S05687.30, Jcr4S05688.20, Jcr4S05688.30, Jcr4S05688.50, Jcr4S05689.30, Jcr4S05689.40,
Jcr4S05691.20, Jcr4S05704.10, Jcr4S05709.10, Jcr4S05710.10, Jcr4S05712.20, Jcr4S05712.30, Jcr4S05714.10, Jcr4S05715.10, Jcr4S05716.10, Jcr4S05717.10, Jcr4S05718.30, Jcr4S05721.20, Jcr4S05721.30, Jcr4S05722.40, Jcr4S05727.50, Jcr4S05731.30, Jcr4S05731.50, Jcr4S05735.20, Jcr4S05739.40, Jcr4S05748.30, Jcr4S05754.20, Jcr4S05761.50, Jcr4S05766.10, Jcr4S05771.40, Jcr4S05773.20,
Jcr4S05777.20, Jcr4S05779.40, Jcr4S05780.20, Jcr4S05783.10, Jcr4S05786.10, Jcr4S05795.20, Jcr4S05803.10, Jcr4S05803.20, Jcr4S05806.20, Jcr4S05814.20, Jcr4S05815.30, Jcr4S05826.10, Jcr4S05829.20, Jcr4S05833.30, Jcr4S05835.10, Jcr4S05837.20, Jcr4S05838.10, Jcr4S05847.20, Jcr4S05850.20, Jcr4S05851.10, Jcr4S05860.10, Jcr4S05863.10, Jcr4S05874.20, Jcr4S05874.50, Jcr4S05879.10,
Jcr4S05883.10, Jcr4S05885.10, Jcr4S05902.30, Jcr4S05904.10, Jcr4S05906.20, Jcr4S05907.30, Jcr4S05923.10, Jcr4S05925.20, Jcr4S05932.30, Jcr4S05937.20, Jcr4S05937.30, Jcr4S05937.40, Jcr4S05940.10, Jcr4S05953.20, Jcr4S05956.10, Jcr4S05961.30, Jcr4S05961.40, Jcr4S05973.10, Jcr4S05973.30, Jcr4S05974.10, Jcr4S05975.10, Jcr4S05976.20, Jcr4S05977.10, Jcr4S05980.40, Jcr4S05981.10,
Jcr4S05983.10, Jcr4S05985.20, Jcr4S05986.20, Jcr4S05989.30, Jcr4S06000.10, Jcr4S06010.20, Jcr4S06010.30, Jcr4S06011.30, Jcr4S06012.20, Jcr4S06013.10, Jcr4S06017.20, Jcr4S06022.20, Jcr4S06023.10, Jcr4S06025.30, Jcr4S06027.10, Jcr4S06028.10, Jcr4S06044.30, Jcr4S06045.20, Jcr4S06049.20, Jcr4S06055.20, Jcr4S06064.10, Jcr4S06071.30, Jcr4S06073.10, Jcr4S06076.30, Jcr4S06077.10,
Jcr4S06079.10, Jcr4S06083.10, Jcr4S06088.10, Jcr4S06088.20, Jcr4S06089.10, Jcr4S06093.10, Jcr4S06094.10, Jcr4S06094.20, Jcr4S06094.30, Jcr4S06097.30, Jcr4S06103.30, Jcr4S06106.30, Jcr4S06110.20, Jcr4S06114.30, Jcr4S06121.20, Jcr4S06125.20, Jcr4S06127.40, Jcr4S06130.20, Jcr4S06137.10, Jcr4S06138.20, Jcr4S06139.10, Jcr4S06144.30, Jcr4S06148.30, Jcr4S06148.40, Jcr4S06154.50,
Jcr4S06155.20, Jcr4S06156.20, Jcr4S06157.40, Jcr4S06161.30, Jcr4S06164.20, Jcr4S06166.30, Jcr4S06166.40, Jcr4S06170.10, Jcr4S06173.10, Jcr4S06177.40, Jcr4S06177.50, Jcr4S06184.10, Jcr4S06194.10, Jcr4S06194.20, Jcr4S06199.10, Jcr4S06207.10, Jcr4S06209.10, Jcr4S06209.20, Jcr4S06209.40, Jcr4S06214.10, Jcr4S06228.60, Jcr4S06237.20, Jcr4S06241.30, Jcr4S06242.10, Jcr4S06245.10,
Jcr4S06248.10, Jcr4S06251.10, Jcr4S06252.20, Jcr4S06254.20, Jcr4S06256.40, Jcr4S06258.20, Jcr4S06260.10, Jcr4S06265.10, Jcr4S06270.10, Jcr4S06272.10, Jcr4S06273.10, Jcr4S06278.20, Jcr4S06286.20, Jcr4S06290.10, Jcr4S06291.20, Jcr4S06297.10, Jcr4S06299.20, Jcr4S06308.50, Jcr4S06308.80, Jcr4S06309.10, Jcr4S06309.20, Jcr4S06310.10, Jcr4S06311.20, Jcr4S06311.70, Jcr4S06315.40,
Jcr4S06321.30, Jcr4S06334.10, Jcr4S06334.30, Jcr4S06343.10, Jcr4S06348.30, Jcr4S06348.80, Jcr4S06349.20, Jcr4S06351.40, Jcr4S06356.10, Jcr4S06366.10, Jcr4S06366.20, Jcr4S06373.20, Jcr4S06375.10, Jcr4S06379.20, Jcr4S06379.40, Jcr4S06393.30, Jcr4S06393.40, Jcr4S06393.50, Jcr4S06394.10, Jcr4S06394.20, Jcr4S06397.20, Jcr4S06400.10, Jcr4S06401.10, Jcr4S06403.10, Jcr4S06411.10,
Jcr4S06415.10, Jcr4S06417.10, Jcr4S06422.10, Jcr4S06434.20, Jcr4S06435.20, Jcr4S06436.10, Jcr4S06436.20, Jcr4S06440.10, Jcr4S06440.20, Jcr4S06445.10, Jcr4S06450.20, Jcr4S06457.30, Jcr4S06459.10, Jcr4S06471.10, Jcr4S06475.10, Jcr4S06478.10, Jcr4S06481.30, Jcr4S06484.10, Jcr4S06485.20, Jcr4S06495.10, Jcr4S06500.40, Jcr4S06500.60, Jcr4S06504.20, Jcr4S06508.20, Jcr4S06509.10,
Jcr4S06510.10, Jcr4S06516.30, Jcr4S06524.30, Jcr4S06524.60, Jcr4S06525.20, Jcr4S06526.20, Jcr4S06526.30, Jcr4S06529.20, Jcr4S06541.10, Jcr4S06552.20, Jcr4S06566.30, Jcr4S06579.10, Jcr4S06580.10, Jcr4S06582.20, Jcr4S06586.30, Jcr4S06589.20, Jcr4S06590.10, Jcr4S06591.20, Jcr4S06593.10, Jcr4S06595.20, Jcr4S06602.30, Jcr4S06604.20, Jcr4S06604.30, Jcr4S06622.20, Jcr4S06623.30,
Jcr4S06626.10, Jcr4S06629.20, Jcr4S06629.30, Jcr4S06632.40, Jcr4S06632.60, Jcr4S06637.20, Jcr4S06638.10, Jcr4S06638.20, Jcr4S06641.20, Jcr4S06647.10, Jcr4S06649.10, Jcr4S06651.10, Jcr4S06652.10, Jcr4S06653.10, Jcr4S06653.40, Jcr4S06658.20, Jcr4S06661.10, Jcr4S06663.10, Jcr4S06674.10, Jcr4S06679.30, Jcr4S06690.20, Jcr4S06692.30, Jcr4S06695.10, Jcr4S06705.10, Jcr4S06705.20,
Jcr4S06718.30, Jcr4S06718.40, Jcr4S06719.10, Jcr4S06725.10, Jcr4S06725.30, Jcr4S06728.10, Jcr4S06728.20, Jcr4S06736.10, Jcr4S06746.20, Jcr4S06750.30, Jcr4S06755.30, Jcr4S06761.40, Jcr4S06774.10, Jcr4S06784.10, Jcr4S06784.40, Jcr4S06784.50, Jcr4S06785.50, Jcr4S06787.10, Jcr4S06788.20, Jcr4S06788.30, Jcr4S06788.40, Jcr4S06788.60, Jcr4S06790.20, Jcr4S06790.40, Jcr4S06790.50,
Jcr4S06791.20, Jcr4S06797.20, Jcr4S06804.10, Jcr4S06806.20, Jcr4S06809.10, Jcr4S06812.10, Jcr4S06816.20, Jcr4S06822.40, Jcr4S06824.10, Jcr4S06826.30, Jcr4S06827.50, Jcr4S06839.20, Jcr4S06841.10, Jcr4S06849.10, Jcr4S06850.30, Jcr4S06855.10, Jcr4S06855.20, Jcr4S06855.30, Jcr4S06861.30, Jcr4S06863.30, Jcr4S06863.40, Jcr4S06865.40, Jcr4S06866.10, Jcr4S06869.30, Jcr4S06872.10,
Jcr4S06873.10, Jcr4S06876.10, Jcr4S06876.20, Jcr4S06879.30, Jcr4S06879.50, Jcr4S06895.10, Jcr4S06897.10, Jcr4S06921.10, Jcr4S06922.10, Jcr4S06922.40, Jcr4S06925.10, Jcr4S06934.30, Jcr4S06936.40, Jcr4S06948.10, Jcr4S06953.20, Jcr4S06959.40, Jcr4S06964.20, Jcr4S06971.20, Jcr4S06972.20, Jcr4S06976.40, Jcr4S06980.10, Jcr4S06987.30, Jcr4S06988.30, Jcr4S06988.40, Jcr4S06989.40,
Jcr4S06996.20, Jcr4S06998.20, Jcr4S07002.10, Jcr4S07004.10, Jcr4S07005.20, Jcr4S07009.10, Jcr4S07010.20, Jcr4S07011.30, Jcr4S07012.20, Jcr4S07014.10, Jcr4S07014.50, Jcr4S07017.10, Jcr4S07023.10, Jcr4S07024.10, Jcr4S07025.10, Jcr4S07026.30, Jcr4S07035.40, Jcr4S07038.30, Jcr4S07039.30, Jcr4S07045.10, Jcr4S07049.30, Jcr4S07056.60, Jcr4S07057.10, Jcr4S07059.10, Jcr4S07060.20,
Jcr4S07060.30, Jcr4S07062.10, Jcr4S07063.20, Jcr4S07067.10, Jcr4S07070.30, Jcr4S07079.10, Jcr4S07079.20, Jcr4S07079.40, Jcr4S07084.20, Jcr4S07097.10, Jcr4S07104.10, Jcr4S07105.20, Jcr4S07105.30, Jcr4S07105.50, Jcr4S07109.30, Jcr4S07111.40, Jcr4S07112.10, Jcr4S07122.20, Jcr4S07134.10, Jcr4S07141.10, Jcr4S07147.20, Jcr4S07151.20, Jcr4S07151.40, Jcr4S07152.20, Jcr4S07154.10,
Jcr4S07157.70, Jcr4S07157.90, Jcr4S07165.10, Jcr4S07166.10, Jcr4S07166.20, Jcr4S07170.30, Jcr4S07171.10, Jcr4S07174.10, Jcr4S07174.30, Jcr4S07189.10, Jcr4S07191.10, Jcr4S07191.30, Jcr4S07200.10, Jcr4S07201.10, Jcr4S07206.20, Jcr4S07210.10, Jcr4S07212.20, Jcr4S07213.40, Jcr4S07218.10, Jcr4S07220.20, Jcr4S07221.30, Jcr4S07223.20, Jcr4S07226.30, Jcr4S07227.20, Jcr4S07241.20,
Jcr4S07253.40, Jcr4S07257.50, Jcr4S07264.20, Jcr4S07265.20, Jcr4S07267.60, Jcr4S07267.70, Jcr4S07271.10, Jcr4S07271.20, Jcr4S07273.20, Jcr4S07274.10, Jcr4S07274.20, Jcr4S07277.20, Jcr4S07278.50, Jcr4S07282.10, Jcr4S07282.30, Jcr4S07295.20, Jcr4S07295.30, Jcr4S07298.20, Jcr4S07303.10, Jcr4S07308.30, Jcr4S07309.10, Jcr4S07312.10, Jcr4S07312.20, Jcr4S07312.30, Jcr4S07318.10,
Jcr4S07321.20, Jcr4S07327.10, Jcr4S07334.10, Jcr4S07335.10, Jcr4S07339.10, Jcr4S07339.30, Jcr4S07343.20, Jcr4S07347.20, Jcr4S07347.60, Jcr4S07348.10, Jcr4S07358.20, Jcr4S07363.20, Jcr4S07363.30, Jcr4S07365.10, Jcr4S07367.10, Jcr4S07375.10, Jcr4S07384.10, Jcr4S07384.20, Jcr4S07385.20, Jcr4S07386.10, Jcr4S07391.10, Jcr4S07397.10, Jcr4S07401.10, Jcr4S07401.20, Jcr4S07402.10,
Jcr4S07404.20, Jcr4S07407.10, Jcr4S07410.20, Jcr4S07415.10, Jcr4S07424.10, Jcr4S07432.20, Jcr4S07432.30, Jcr4S07442.20, Jcr4S07443.10, Jcr4S07445.10, Jcr4S07450.10, Jcr4S07453.10, Jcr4S07453.20, Jcr4S07454.10, Jcr4S07459.10, Jcr4S07479.20, Jcr4S07480.60, Jcr4S07484.10, Jcr4S07486.30, Jcr4S07487.20, Jcr4S07490.10, Jcr4S07491.10, Jcr4S07494.60, Jcr4S07494.70, Jcr4S07497.10,
Jcr4S07505.30, Jcr4S07506.10, Jcr4S07509.10, Jcr4S07522.10, Jcr4S07525.10, Jcr4S07539.20, Jcr4S07545.10, Jcr4S07549.20, Jcr4S07561.20, Jcr4S07562.10, Jcr4S07564.10, Jcr4S07565.10, Jcr4S07572.20, Jcr4S07580.10, Jcr4S07592.10, Jcr4S07598.20, Jcr4S07611.10, Jcr4S07612.20, Jcr4S07621.10, Jcr4S07622.20, Jcr4S07626.30, Jcr4S07626.40, Jcr4S07630.10, Jcr4S07630.20, Jcr4S07631.10,
Jcr4S07632.10, Jcr4S07634.10, Jcr4S07642.10, Jcr4S07644.10, Jcr4S07645.10, Jcr4S07650.30, Jcr4S07670.10, Jcr4S07672.10, Jcr4S07677.20, Jcr4S07678.10, Jcr4S07681.10, Jcr4S07682.30, Jcr4S07682.50, Jcr4S07693.20, Jcr4S07701.30, Jcr4S07702.20, Jcr4S07707.30, Jcr4S07707.40, Jcr4S07708.10, Jcr4S07711.10, Jcr4S07713.20, Jcr4S07719.50, Jcr4S07720.20, Jcr4S07722.10, Jcr4S07726.20,
Jcr4S07726.30, Jcr4S07726.60, Jcr4S07726.70, Jcr4S07735.40, Jcr4S07737.10, Jcr4S07738.20, Jcr4S07738.30, Jcr4S07743.10, Jcr4S07744.30, Jcr4S07748.20, Jcr4S07753.20, Jcr4S07754.10, Jcr4S07761.20, Jcr4S07787.20, Jcr4S07793.20, Jcr4S07799.20, Jcr4S07803.20, Jcr4S07807.20, Jcr4S07809.10, Jcr4S07810.20, Jcr4S07814.10, Jcr4S07815.30, Jcr4S07823.20, Jcr4S07831.10, Jcr4S07838.10,
Jcr4S07841.20, Jcr4S07847.30, Jcr4S07854.30, Jcr4S07854.40, Jcr4S07855.10, Jcr4S07860.20, Jcr4S07869.40, Jcr4S07876.20, Jcr4S07877.10, Jcr4S07883.10, Jcr4S07883.20, Jcr4S07886.30, Jcr4S07887.60, Jcr4S07892.10, Jcr4S07896.20, Jcr4S07896.50, Jcr4S07907.10, Jcr4S07914.10, Jcr4S07915.10, Jcr4S07915.30, Jcr4S07916.10, Jcr4S07917.20, Jcr4S07922.10, Jcr4S07922.30, Jcr4S07925.20,
Jcr4S07927.10, Jcr4S07928.10, Jcr4S07939.20, Jcr4S07943.10, Jcr4S07954.20, Jcr4S07958.10, Jcr4S07968.20, Jcr4S07969.30, Jcr4S07974.30, Jcr4S07975.30, Jcr4S07979.10, Jcr4S07981.40, Jcr4S07981.50, Jcr4S07989.20, Jcr4S07989.40, Jcr4S07994.20, Jcr4S08000.20, Jcr4S08004.20, Jcr4S08011.10, Jcr4S08013.20, Jcr4S08021.10, Jcr4S08024.20, Jcr4S08028.10, Jcr4S08028.30, Jcr4S08030.20,
Jcr4S08031.50, Jcr4S08032.10, Jcr4S08032.20, Jcr4S08040.20, Jcr4S08043.10, Jcr4S08044.10, Jcr4S08045.10, Jcr4S08048.20, Jcr4S08050.10, Jcr4S08050.20, Jcr4S08053.10, Jcr4S08072.20, Jcr4S08074.10, Jcr4S08083.30, Jcr4S08090.20, Jcr4S08097.20, Jcr4S08099.10, Jcr4S08102.10, Jcr4S08108.20, Jcr4S08108.30, Jcr4S08109.10, Jcr4S08110.20, Jcr4S08120.10, Jcr4S08121.10, Jcr4S08123.20,
Jcr4S08126.50, Jcr4S08137.20, Jcr4S08142.10, Jcr4S08152.30, Jcr4S08153.10, Jcr4S08165.20, Jcr4S08169.10, Jcr4S08171.40, Jcr4S08175.20, Jcr4S08175.30, Jcr4S08183.20, Jcr4S08183.30, Jcr4S08183.50, Jcr4S08183.80, Jcr4S08185.20, Jcr4S08186.10, Jcr4S08193.30, Jcr4S08201.20, Jcr4S08203.40, Jcr4S08207.20, Jcr4S08214.20, Jcr4S08218.30, Jcr4S08220.40, Jcr4S08221.20, Jcr4S08229.30,
Jcr4S08238.10, Jcr4S08246.10, Jcr4S08246.30, Jcr4S08247.30, Jcr4S08251.20, Jcr4S08265.40, Jcr4S08266.10, Jcr4S08267.40, Jcr4S08269.10, Jcr4S08271.20, Jcr4S08273.30, Jcr4S08275.30, Jcr4S08276.40, Jcr4S08281.10, Jcr4S08282.50, Jcr4S08284.10, Jcr4S08284.40, Jcr4S08285.20, Jcr4S08287.10, Jcr4S08287.20, Jcr4S08306.10, Jcr4S08307.10, Jcr4S08315.30, Jcr4S08323.10, Jcr4S08324.30,
Jcr4S08325.30, Jcr4S08325.40, Jcr4S08327.40, Jcr4S08335.20, Jcr4S08338.30, Jcr4S08347.10, Jcr4S08355.40, Jcr4S08357.30, Jcr4S08359.40, Jcr4S08370.10, Jcr4S08370.20, Jcr4S08373.30, Jcr4S08374.40, Jcr4S08384.10, Jcr4S08396.30, Jcr4S08399.10, Jcr4S08408.10, Jcr4S08409.10, Jcr4S08412.10, Jcr4S08414.10, Jcr4S08430.10, Jcr4S08430.20, Jcr4S08432.10, Jcr4S08434.40, Jcr4S08464.10,
Jcr4S08467.30, Jcr4S08472.20, Jcr4S08475.20, Jcr4S08477.10, Jcr4S08484.10, Jcr4S08485.20, Jcr4S08487.10, Jcr4S08495.10, Jcr4S08496.20, Jcr4S08504.10, Jcr4S08505.20, Jcr4S08507.10, Jcr4S08526.10, Jcr4S08531.10, Jcr4S08544.10, Jcr4S08545.20, Jcr4S08545.30, Jcr4S08548.10, Jcr4S08552.20, Jcr4S08553.40, Jcr4S08554.20, Jcr4S08554.30, Jcr4S08560.20, Jcr4S08563.10, Jcr4S08563.20,
Jcr4S08573.20, Jcr4S08573.30, Jcr4S08574.40, Jcr4S08575.10, Jcr4S08579.50, Jcr4S08590.10, Jcr4S08593.10, Jcr4S08597.20, Jcr4S08598.10, Jcr4S08604.10, Jcr4S08627.10, Jcr4S08627.20, Jcr4S08627.60, Jcr4S08628.10, Jcr4S08631.10, Jcr4S08651.10, Jcr4S08656.20, Jcr4S08657.10, Jcr4S08664.20, Jcr4S08695.10, Jcr4S08699.20, Jcr4S08711.20, Jcr4S08715.10, Jcr4S08728.10, Jcr4S08740.10,
Jcr4S08753.10, Jcr4S08758.20, Jcr4S08772.30, Jcr4S08786.10, Jcr4S08787.30, Jcr4S08790.10, Jcr4S08791.10, Jcr4S08803.10, Jcr4S08825.30, Jcr4S08829.20, Jcr4S08835.10, Jcr4S08840.10, Jcr4S08842.10, Jcr4S08846.10, Jcr4S08847.10, Jcr4S08858.20, Jcr4S08861.40, Jcr4S08870.20, Jcr4S08875.10, Jcr4S08879.10, Jcr4S08885.20, Jcr4S08893.10, Jcr4S08894.10, Jcr4S08905.20, Jcr4S08906.10,
Jcr4S08907.10, Jcr4S08908.20, Jcr4S08922.20, Jcr4S08922.30, Jcr4S08963.20, Jcr4S08963.30, Jcr4S08981.30, Jcr4S08985.10, Jcr4S08989.10, Jcr4S08992.50, Jcr4S08999.10, Jcr4S09001.10, Jcr4S09001.20, Jcr4S09007.20, Jcr4S09008.30, Jcr4S09030.10, Jcr4S09035.10, Jcr4S09048.10, Jcr4S09054.10, Jcr4S09057.10, Jcr4S09059.10, Jcr4S09068.20, Jcr4S09068.40, Jcr4S09076.10, Jcr4S09084.20,
Jcr4S09085.20, Jcr4S09086.20, Jcr4S09092.20, Jcr4S09101.10, Jcr4S09103.10, Jcr4S09110.10, Jcr4S09111.20, Jcr4S09118.20, Jcr4S09122.20, Jcr4S09122.50, Jcr4S09123.10, Jcr4S09126.10, Jcr4S09137.10, Jcr4S09155.10, Jcr4S09162.10, Jcr4S09168.10, Jcr4S09168.30, Jcr4S09168.40, Jcr4S09182.10, Jcr4S09185.10, Jcr4S09198.10, Jcr4S09198.30, Jcr4S09204.20, Jcr4S09206.10, Jcr4S09208.30,
Jcr4S09212.10, Jcr4S09214.10, Jcr4S09216.10, Jcr4S09220.10, Jcr4S09228.20, Jcr4S09237.10, Jcr4S09237.20, Jcr4S09242.20, Jcr4S09244.10, Jcr4S09247.20, Jcr4S09254.10, Jcr4S09257.10, Jcr4S09258.10, Jcr4S09264.50, Jcr4S09267.20, Jcr4S09270.10, Jcr4S09271.20, Jcr4S09285.10, Jcr4S09294.10, Jcr4S09296.10, Jcr4S09296.20, Jcr4S09297.10, Jcr4S09298.10, Jcr4S09304.10, Jcr4S09312.10,
Jcr4S09313.10, Jcr4S09315.20, Jcr4S09318.30, Jcr4S09319.40, Jcr4S09324.20, Jcr4S09326.20, Jcr4S09327.20, Jcr4S09337.10, Jcr4S09348.50, Jcr4S09349.10, Jcr4S09352.60, Jcr4S09352.90, Jcr4S09356.60, Jcr4S09356.70, Jcr4S09360.10, Jcr4S09362.10, Jcr4S09363.20, Jcr4S09365.20, Jcr4S09366.10, Jcr4S09366.30, Jcr4S09368.30, Jcr4S09370.10, Jcr4S09371.10, Jcr4S09378.10, Jcr4S09379.10,
Jcr4S09381.20, Jcr4S09390.20, Jcr4S09391.10, Jcr4S09392.20, Jcr4S09395.10, Jcr4S09397.40, Jcr4S09399.20, Jcr4S09401.40, Jcr4S09407.20, Jcr4S09408.10, Jcr4S09408.40, Jcr4S09408.70, Jcr4S09412.10, Jcr4S09413.10, Jcr4S09414.10, Jcr4S09418.20, Jcr4S09423.10, Jcr4S09427.30, Jcr4S09429.10, Jcr4S09438.10, Jcr4S09442.70, Jcr4S09446.10, Jcr4S09448.20, Jcr4S09462.10, Jcr4S09462.20,
Jcr4S09468.20, Jcr4S09473.20, Jcr4S09473.40, Jcr4S09474.20, Jcr4S09480.30, Jcr4S09487.10, Jcr4S09487.40, Jcr4S09490.50, Jcr4S09500.10, Jcr4S09505.10, Jcr4S09511.20, Jcr4S09515.10, Jcr4S09517.10, Jcr4S09529.20, Jcr4S09531.10, Jcr4S09532.20, Jcr4S09536.10, Jcr4S09549.10, Jcr4S09551.30, Jcr4S09554.30, Jcr4S09558.20, Jcr4S09559.10, Jcr4S09563.10, Jcr4S09576.20, Jcr4S09576.30,
Jcr4S09576.50, Jcr4S09581.20, Jcr4S09590.20, Jcr4S09593.30, Jcr4S09599.20, Jcr4S09606.20, Jcr4S09608.10, Jcr4S09616.10, Jcr4S09616.20, Jcr4S09621.20, Jcr4S09621.40, Jcr4S09622.20, Jcr4S09630.10, Jcr4S09631.10, Jcr4S09636.10, Jcr4S09638.10, Jcr4S09651.10, Jcr4S09652.20, Jcr4S09654.10, Jcr4S09655.50, Jcr4S09658.10, Jcr4S09659.20, Jcr4S09660.10, Jcr4S09664.10, Jcr4S09668.40,
Jcr4S09678.50, Jcr4S09680.10, Jcr4S09686.40, Jcr4S09686.50, Jcr4S09689.20, Jcr4S09697.10, Jcr4S09698.10, Jcr4S09703.10, Jcr4S09703.20, Jcr4S09703.30, Jcr4S09705.30, Jcr4S09710.10, Jcr4S09713.20, Jcr4S09722.10, Jcr4S09727.40, Jcr4S09737.30, Jcr4S09739.10, Jcr4S09740.30, Jcr4S09746.10, Jcr4S09749.10, Jcr4S09749.20, Jcr4S09750.30, Jcr4S09752.20, Jcr4S09755.50, Jcr4S09755.70,
Jcr4S09756.30, Jcr4S09756.50, Jcr4S09766.30, Jcr4S09770.10, Jcr4S09770.30, Jcr4S09772.10, Jcr4S09774.10, Jcr4S09774.30, Jcr4S09775.30, Jcr4S09783.10, Jcr4S09787.10, Jcr4S09790.20, Jcr4S09791.20, Jcr4S09792.10, Jcr4S09797.20, Jcr4S09803.40, Jcr4S09806.30, Jcr4S09806.40, Jcr4S09815.10, Jcr4S09823.20, Jcr4S09824.20, Jcr4S09826.10, Jcr4S09827.30, Jcr4S09831.20, Jcr4S09831.30,
Jcr4S09837.10, Jcr4S09840.10, Jcr4S09843.20, Jcr4S09845.20, Jcr4S09846.30, Jcr4S09848.10, Jcr4S09855.10, Jcr4S09856.10, Jcr4S09864.70, Jcr4S09872.20, Jcr4S09873.20, Jcr4S09873.50, Jcr4S09877.10, Jcr4S09877.20, Jcr4S09883.10, Jcr4S09885.10, Jcr4S09907.20, Jcr4S09911.10, Jcr4S09918.10, Jcr4S09922.10, Jcr4S09922.20, Jcr4S09925.20, Jcr4S09931.20, Jcr4S09935.10, Jcr4S09944.10,
Jcr4S09952.20, Jcr4S09954.10, Jcr4S09959.10, Jcr4S09964.10, Jcr4S09990.10, Jcr4S09997.10, Jcr4S10009.10, Jcr4S10013.20, Jcr4S10024.10, Jcr4S10025.10, Jcr4S10025.20, Jcr4S10031.10, Jcr4S10033.10, Jcr4S10036.10, Jcr4S10038.10, Jcr4S10046.20, Jcr4S10067.10, Jcr4S10067.60, Jcr4S10069.20, Jcr4S10071.10, Jcr4S10075.10, Jcr4S10090.10, Jcr4S10091.20, Jcr4S10098.10, Jcr4S10106.10,
Jcr4S10113.10, Jcr4S10119.10, Jcr4S10120.20, Jcr4S10126.20, Jcr4S10132.10, Jcr4S10139.10, Jcr4S10139.20, Jcr4S10140.10, Jcr4S10146.10, Jcr4S10152.10, Jcr4S10166.10, Jcr4S10178.20, Jcr4S10189.10, Jcr4S10193.10, Jcr4S10194.20, Jcr4S10201.10, Jcr4S10203.10, Jcr4S10204.10, Jcr4S10209.10, Jcr4S10210.20, Jcr4S10216.10, Jcr4S10216.20, Jcr4S10226.20, Jcr4S10229.20, Jcr4S10230.10,
Jcr4S10232.10, Jcr4S10246.10, Jcr4S10251.20, Jcr4S10253.10, Jcr4S10255.20, Jcr4S10256.10, Jcr4S10257.10, Jcr4S10259.30, Jcr4S10263.10, Jcr4S10272.10, Jcr4S10274.10, Jcr4S10317.20, Jcr4S10317.30, Jcr4S10332.20, Jcr4S10334.20, Jcr4S10346.10, Jcr4S10361.10, Jcr4S10377.10, Jcr4S10381.10, Jcr4S10387.10, Jcr4S10394.10, Jcr4S10394.20, Jcr4S10396.10, Jcr4S10426.20, Jcr4S10426.30,
Jcr4S10428.10, Jcr4S10428.20, Jcr4S10442.10, Jcr4S10445.10, Jcr4S10471.10, Jcr4S10473.10, Jcr4S10486.10, Jcr4S10487.40, Jcr4S10488.10, Jcr4S10491.10, Jcr4S10498.10, Jcr4S10505.10, Jcr4S10512.10, Jcr4S10516.10, Jcr4S10517.10, Jcr4S10519.10, Jcr4S10519.20, Jcr4S10525.10, Jcr4S10526.10, Jcr4S10532.10, Jcr4S10537.10, Jcr4S10539.10, Jcr4S10540.20, Jcr4S10544.10, Jcr4S10554.20,
Jcr4S10568.10, Jcr4S10570.10, Jcr4S10588.10, Jcr4S10645.20, Jcr4S10652.20, Jcr4S10652.30, Jcr4S10674.40, Jcr4S10678.10, Jcr4S10712.20, Jcr4S10714.20, Jcr4S10715.20, Jcr4S10723.10, Jcr4S10731.20, Jcr4S10732.10, Jcr4S10734.20, Jcr4S10737.10, Jcr4S10738.20, Jcr4S10752.20, Jcr4S10753.10, Jcr4S10762.10, Jcr4S10764.10, Jcr4S10766.10, Jcr4S10770.10, Jcr4S10773.10, Jcr4S10778.30,
Jcr4S10779.30, Jcr4S10782.10, Jcr4S10782.20, Jcr4S10784.10, Jcr4S10793.30, Jcr4S10808.10, Jcr4S10812.20, Jcr4S10823.20, Jcr4S10826.10, Jcr4S10829.10, Jcr4S10839.20, Jcr4S10839.30, Jcr4S10864.20, Jcr4S10874.10, Jcr4S10874.20, Jcr4S10884.20, Jcr4S10885.10, Jcr4S10886.20, Jcr4S10901.10, Jcr4S10913.20, Jcr4S10913.30, Jcr4S10925.10, Jcr4S10927.10, Jcr4S10927.30, Jcr4S10928.10,
Jcr4S10928.20, Jcr4S10928.30, Jcr4S10932.30, Jcr4S10936.10, Jcr4S10938.20, Jcr4S10945.10, Jcr4S10948.10, Jcr4S10963.70, Jcr4S10971.20, Jcr4S10973.30, Jcr4S10981.10, Jcr4S10981.30, Jcr4S10983.10, Jcr4S10987.20, Jcr4S10988.30, Jcr4S10989.10, Jcr4S10996.30, Jcr4S10998.10, Jcr4S11001.10, Jcr4S11009.10, Jcr4S11013.10, Jcr4S11014.10, Jcr4S11022.20, Jcr4S11028.20, Jcr4S11034.10,
Jcr4S11034.30, Jcr4S11038.20, Jcr4S11046.30, Jcr4S11051.10, Jcr4S11059.20, Jcr4S11063.60, Jcr4S11065.20, Jcr4S11066.10, Jcr4S11067.30, Jcr4S11067.40, Jcr4S11072.20, Jcr4S11075.20, Jcr4S11077.10, Jcr4S11083.20, Jcr4S11093.10, Jcr4S11097.10, Jcr4S11098.10, Jcr4S11103.10, Jcr4S11106.10, Jcr4S11112.10, Jcr4S11114.10, Jcr4S11120.20, Jcr4S11127.10, Jcr4S11127.20, Jcr4S11130.10,
Jcr4S11134.10, Jcr4S11136.20, Jcr4S11141.20, Jcr4S11147.20, Jcr4S11157.30, Jcr4S11168.20, Jcr4S11169.20, Jcr4S11183.20, Jcr4S11184.30, Jcr4S11186.10, Jcr4S11188.10, Jcr4S11190.30, Jcr4S11193.10, Jcr4S11196.20, Jcr4S11197.10, Jcr4S11203.20, Jcr4S11204.10, Jcr4S11216.10, Jcr4S11219.10, Jcr4S11221.10, Jcr4S11225.10, Jcr4S11229.20, Jcr4S11233.20, Jcr4S11237.10, Jcr4S11241.10,
Jcr4S11242.10, Jcr4S11248.10, Jcr4S11250.20, Jcr4S11253.10, Jcr4S11255.20, Jcr4S11261.10, Jcr4S11265.30, Jcr4S11277.10, Jcr4S11308.30, Jcr4S11309.20, Jcr4S11314.40, Jcr4S11315.10, Jcr4S11323.10, Jcr4S11332.10, Jcr4S11333.10, Jcr4S11334.10, Jcr4S11338.10, Jcr4S11340.10, Jcr4S11341.20, Jcr4S11347.20, Jcr4S11354.30, Jcr4S11363.20, Jcr4S11366.10, Jcr4S11394.10, Jcr4S11405.30,
Jcr4S11409.10, Jcr4S11410.30, Jcr4S11428.20, Jcr4S11432.10, Jcr4S11432.20, Jcr4S11436.30, Jcr4S11438.50, Jcr4S11452.30, Jcr4S11456.10, Jcr4S11457.10, Jcr4S11458.10, Jcr4S11461.10, Jcr4S11461.20, Jcr4S11466.10, Jcr4S11469.10, Jcr4S11469.20, Jcr4S11470.20, Jcr4S11474.20, Jcr4S11476.20, Jcr4S11491.30, Jcr4S11501.10, Jcr4S11502.60, Jcr4S11508.10, Jcr4S11509.30, Jcr4S11518.20,
Jcr4S11523.30, Jcr4S11529.20, Jcr4S11530.30, Jcr4S11533.10, Jcr4S11534.10, Jcr4S11539.10, Jcr4S11542.30, Jcr4S11545.10, Jcr4S11549.20, Jcr4S11551.20, Jcr4S11565.10, Jcr4S11579.10, Jcr4S11587.20, Jcr4S11591.40, Jcr4S11596.10, Jcr4S11597.30, Jcr4S11603.10, Jcr4S11606.40, Jcr4S11606.50, Jcr4S11611.10, Jcr4S11611.20, Jcr4S11620.10, Jcr4S11630.10, Jcr4S11634.20, Jcr4S11643.10,
Jcr4S11651.10, Jcr4S11657.10, Jcr4S11659.20, Jcr4S11668.10, Jcr4S11677.10, Jcr4S11683.20, Jcr4S11684.10, Jcr4S11687.10, Jcr4S11690.10, Jcr4S11691.30, Jcr4S11697.10, Jcr4S11706.10, Jcr4S11706.20, Jcr4S11710.10, Jcr4S11719.20, Jcr4S11719.30, Jcr4S11722.10, Jcr4S11738.20, Jcr4S11757.10, Jcr4S11762.10, Jcr4S11784.10, Jcr4S11789.10, Jcr4S11792.20, Jcr4S11801.30, Jcr4S11803.10,
Jcr4S11809.10, Jcr4S11813.20, Jcr4S11822.10, Jcr4S11823.10, Jcr4S11824.10, Jcr4S11831.10, Jcr4S11834.20, Jcr4S11847.20, Jcr4S11856.30, Jcr4S11857.10, Jcr4S11858.10, Jcr4S11864.10, Jcr4S11875.10, Jcr4S11889.10, Jcr4S11890.10, Jcr4S11890.30, Jcr4S11891.10, Jcr4S11907.10, Jcr4S11913.10, Jcr4S11914.10, Jcr4S11917.20, Jcr4S11928.20, Jcr4S11929.20, Jcr4S11946.10, Jcr4S11954.20,
Jcr4S11963.20, Jcr4S11972.40, Jcr4S11984.10, Jcr4S11996.20, Jcr4S12010.10, Jcr4S12040.10, Jcr4S12048.10, Jcr4S12048.20, Jcr4S12050.10, Jcr4S12055.10, Jcr4S12057.20, Jcr4S12059.20, Jcr4S12079.20, Jcr4S12093.10, Jcr4S12097.10, Jcr4S12122.10, Jcr4S12125.10, Jcr4S12127.10, Jcr4S12142.10, Jcr4S12152.10, Jcr4S12171.10, Jcr4S12173.10, Jcr4S12181.10, Jcr4S12182.10, Jcr4S12201.20,
Jcr4S12202.10, Jcr4S12232.20, Jcr4S12236.10, Jcr4S12241.10, Jcr4S12245.10, Jcr4S12247.30, Jcr4S12260.10, Jcr4S12266.10, Jcr4S12266.20, Jcr4S12275.20, Jcr4S12275.50, Jcr4S12284.40, Jcr4S12284.50, Jcr4S12311.10, Jcr4S12333.10, Jcr4S12339.20, Jcr4S12340.20, Jcr4S12352.10, Jcr4S12353.20, Jcr4S12358.20, Jcr4S12358.30, Jcr4S12364.10, Jcr4S12382.10, Jcr4S12382.20, Jcr4S12386.10,
Jcr4S12398.10, Jcr4S12402.40, Jcr4S12402.60, Jcr4S12402.70, Jcr4S12427.20, Jcr4S12429.10, Jcr4S12462.10, Jcr4S12477.10, Jcr4S12494.10, Jcr4S12497.10, Jcr4S12506.10, Jcr4S12511.10, Jcr4S12533.20, Jcr4S12537.20, Jcr4S12541.20, Jcr4S12546.10, Jcr4S12549.20, Jcr4S12558.20, Jcr4S12559.30, Jcr4S12580.10, Jcr4S12588.10, Jcr4S12590.10, Jcr4S12590.20, Jcr4S12596.10, Jcr4S12611.20,
Jcr4S12623.10, Jcr4S12635.10, Jcr4S12636.10, Jcr4S12648.20, Jcr4S12650.20, Jcr4S12651.10, Jcr4S12667.20, Jcr4S12679.10, Jcr4S12700.10, Jcr4S12709.20, Jcr4S12728.20, Jcr4S12738.20, Jcr4S12740.10, Jcr4S12765.20, Jcr4S12766.10, Jcr4S12780.10, Jcr4S12783.10, Jcr4S12801.10, Jcr4S12806.50, Jcr4S12810.10, Jcr4S12815.10, Jcr4S12815.20, Jcr4S12834.10, Jcr4S12834.30, Jcr4S12839.10,
Jcr4S12841.10, Jcr4S12842.20, Jcr4S12849.20, Jcr4S12856.20, Jcr4S12858.20, Jcr4S12859.30, Jcr4S12859.50, Jcr4S12861.10, Jcr4S12864.20, Jcr4S12873.20, Jcr4S12876.10, Jcr4S12878.10, Jcr4S12883.20, Jcr4S12890.10, Jcr4S12894.30, Jcr4S12902.10, Jcr4S12902.20, Jcr4S12915.20, Jcr4S12936.20, Jcr4S12945.20, Jcr4S12958.40, Jcr4S12959.40, Jcr4S12963.20, Jcr4S12971.10, Jcr4S12974.20,
Jcr4S12974.30, Jcr4S12978.10, Jcr4S12978.20, Jcr4S12978.40, Jcr4S12981.10, Jcr4S12983.20, Jcr4S12984.10, Jcr4S12987.10, Jcr4S12990.10, Jcr4S12996.20, Jcr4S13001.10, Jcr4S13021.60, Jcr4S13027.10, Jcr4S13031.10, Jcr4S13032.10, Jcr4S13036.60, Jcr4S13036.70, Jcr4S13051.10, Jcr4S13051.20, Jcr4S13058.40, Jcr4S13058.50, Jcr4S13061.10, Jcr4S13064.30, Jcr4S13067.10, Jcr4S13079.10,
Jcr4S13079.20, Jcr4S13096.20, Jcr4S13104.10, Jcr4S13106.10, Jcr4S13107.10, Jcr4S13113.20, Jcr4S13118.10, Jcr4S13125.10, Jcr4S13126.20, Jcr4S13128.10, Jcr4S13128.20, Jcr4S13130.20, Jcr4S13132.20, Jcr4S13133.10, Jcr4S13140.10, Jcr4S13141.20, Jcr4S13146.20, Jcr4S13149.10, Jcr4S13158.20, Jcr4S13162.40, Jcr4S13163.40, Jcr4S13170.30, Jcr4S13171.10, Jcr4S13171.20, Jcr4S13171.40,
Jcr4S13172.20, Jcr4S13172.50, Jcr4S13174.10, Jcr4S13182.20, Jcr4S13186.20, Jcr4S13189.50, Jcr4S13192.20, Jcr4S13195.30, Jcr4S13198.30, Jcr4S13203.10, Jcr4S13205.10, Jcr4S13205.20, Jcr4S13209.20, Jcr4S13210.10, Jcr4S13212.20, Jcr4S13215.20, Jcr4S13222.20, Jcr4S13233.10, Jcr4S13235.10, Jcr4S13247.10, Jcr4S13252.20, Jcr4S13256.20, Jcr4S13271.10, Jcr4S13271.20, Jcr4S13277.10,
Jcr4S13283.10, Jcr4S13292.20, Jcr4S13295.10, Jcr4S13297.20, Jcr4S13319.20, Jcr4S13323.40, Jcr4S13323.50, Jcr4S13327.20, Jcr4S13337.20, Jcr4S13348.10, Jcr4S13348.20, Jcr4S13350.10, Jcr4S13356.40, Jcr4S13360.30, Jcr4S13372.10, Jcr4S13394.20, Jcr4S13410.30, Jcr4S13422.10, Jcr4S13438.10, Jcr4S13441.10, Jcr4S13460.20, Jcr4S13475.20, Jcr4S13478.20, Jcr4S13505.10, Jcr4S13516.10,
Jcr4S13516.30, Jcr4S13532.30, Jcr4S13546.10, Jcr4S13547.20, Jcr4S13551.10, Jcr4S13553.10, Jcr4S13557.10, Jcr4S13567.10, Jcr4S13567.20, Jcr4S13568.10, Jcr4S13570.10, Jcr4S13584.10, Jcr4S13591.10, Jcr4S13598.20, Jcr4S13607.10, Jcr4S13618.10, Jcr4S13619.20, Jcr4S13625.30, Jcr4S13627.10, Jcr4S13632.50, Jcr4S13642.20, Jcr4S13647.50, Jcr4S13649.10, Jcr4S13651.10, Jcr4S13657.10,
Jcr4S13666.10, Jcr4S13668.10, Jcr4S13677.10, Jcr4S13686.10, Jcr4S13688.30, Jcr4S13690.10, Jcr4S13695.30, Jcr4S13696.10, Jcr4S13697.30, Jcr4S13698.20, Jcr4S13706.20, Jcr4S13708.10, Jcr4S13716.20, Jcr4S13717.10, Jcr4S13722.10, Jcr4S13727.10, Jcr4S13730.20, Jcr4S13732.10, Jcr4S13737.10, Jcr4S13737.20, Jcr4S13743.20, Jcr4S13750.30, Jcr4S13753.20, Jcr4S13755.10, Jcr4S13764.20
